Organism: Leptospira neocaledonica. Proteins placed by automatic annotation (unreviewed entries).

Other members. Genes: efp (CH365_14445, A0A2M9ZWY9)

Pathway: polypeptide chain elongation (protein biosynthesis) in Leptospira neocaledonica.
